# anterior segment dysgenesis 4

Organism: Mus musculus
Source: Rat Genome Database disease ontology annotations
Evidence codes: ISO sequence orthology

An anterior segment dysgenesis that has material basis in heterozygous mutation in the PITX2 gene on chromosome 4q25.

Genes annotated directly (1):
- Pitx2 (paired-like homeodomain transcription factor 2): ISO from OMIM; ISO from ClinVar PMID:10490637; ISO from CTD PMID:10502778

Identifier: DOID:0080609
Synonyms: ASGD4; IHGA; IRID 2; IRID2; iridogoniodysgenesis type 2; iris hypoplasia with early onset glaucoma, autosomal dominant
Parent terms: is a autosomal dominant disease; is a anterior segment dysgenesis; is a glaucoma; is a Tooth Abnormalities
